A KEGG organism pathway
Organism: Amylolactobacillus amylophilus (Prokaryotes > Bacteria > Bacilli > Amylolactobacillus)
The steps and any description are KEGG's general ones. This genome's genes are matched to them by orthology.

[Reaction sequence 1]
1) beta-D-Glucose 6-phosphate => D-Glucono-1,5-lactone 6-phosphate. beta-D-Glucose 6-phosphate + NADP+ <=> D-Glucono-1,5-lactone 6-phosphate + NADPH + H+ (R02736, EC 1.1.1.363, 1.1.1.49). Catalysed by glucose-6-phosphate 1-dehydrogenase: LA20533_01680. Alternatively: beta-D-Glucose 6-phosphate + NAD+ <=> D-Glucono-1,5-lactone 6-phosphate + NADH + H+ (R10907, EC 1.1.1.363). Catalysed by glucose-6-phosphate 1-dehydrogenase: LA20533_01680.
2) D-Glucono-1,5-lactone 6-phosphate => 6-Phospho-D-gluconate. D-Glucono-1,5-lactone 6-phosphate + H2O <=> 6-Phospho-D-gluconate (R02035, EC 3.1.1.31). Catalysed by 6-phosphogluconolactonase: LA20533_06535.
3) 6-Phospho-D-gluconate => D-Ribulose 5-phosphate. 6-Phospho-D-gluconate + NADP+ <=> D-Ribulose 5-phosphate + CO2 + NADPH + H+ (R01528, EC 1.1.1.44). Catalysed by 6-phosphogluconate dehydrogenase: LA20533_00955. Alternatively: 6-Phospho-D-gluconate + NAD+ <=> D-Ribulose 5-phosphate + CO2 + NADH + H+ (R10221, EC 1.1.1.343). Catalysed by 6-phosphogluconate dehydrogenase: LA20533_00955.

[Reaction sequence 2 (genes listed for only part of it)]
1) beta-D-Glucose 6-phosphate => D-Glucono-1,5-lactone 6-phosphate. Reaction R02736 (LA20533_01680), as in step 1 of reaction sequence 1. Alternatively: Reaction R10907 (LA20533_01680), as in step 1 of reaction sequence 1.
2) D-Glucono-1,5-lactone 6-phosphate => 6-Phospho-D-gluconate. Reaction R02035 (LA20533_06535), as in step 2 of reaction sequence 1.
3) 6-Phospho-D-gluconate => D-Ribulose 5-phosphate. Reaction R01528 (LA20533_00955), as in step 3 of reaction sequence 1. Alternatively: Reaction R10221 (LA20533_00955), as in step 3 of reaction sequence 1.
4) D-Ribulose 5-phosphate <=> D-Xylulose 5-phosphate (R01529, EC 5.1.3.1). Catalysed by ribulose-phosphate 3-epimerase: LA20533_04755.
5) From the product of step 3: D-Ribulose 5-phosphate <=> D-Ribose 5-phosphate. D-Ribose 5-phosphate <=> D-Ribulose 5-phosphate (R01056, EC 5.3.1.6). Catalysed by ribose 5-phosphate isomerase A: LA20533_01975.
6) D-Ribose 5-phosphate + D-Xylulose 5-phosphate <=> Sedoheptulose 7-phosphate + D-Glyceraldehyde 3-phosphate. Reaction R01641. No gene is listed for this step.
7) Sedoheptulose 7-phosphate + D-Glyceraldehyde 3-phosphate <=> D-Erythrose 4-phosphate + D-Fructose 6-phosphate. Reaction R08575. No gene is listed for this step.
8) D-Erythrose 4-phosphate + D-Xylulose 5-phosphate <=> D-Fructose 6-phosphate + D-Glyceraldehyde 3-phosphate. Reaction R01067. No gene is listed for this step.
9) D-Fructose 6-phosphate <=> alpha-D-Glucose 6-phosphate. alpha-D-Glucose 6-phosphate <=> D-Fructose 6-phosphate (R13199, EC 5.3.1.9). Catalysed by glucose-6-phosphate isomerase: pgi (LA20533_07215).
10) alpha-D-Glucose 6-phosphate <=> beta-D-Glucose 6-phosphate (R02739, EC 5.3.1.9). Catalysed by glucose-6-phosphate isomerase: pgi.

[Reaction sequence 3 (genes listed for only part of it)]
1) D-Ribulose 5-phosphate + Formaldehyde <=> D-arabino-Hex-3-ulose 6-phosphate. Reaction R05338. No gene is listed for this step.
2) D-arabino-Hex-3-ulose 6-phosphate <=> D-Fructose 6-phosphate. Reaction R05339. No gene is listed for this step.
3) D-Fructose 6-phosphate => D-Fructose 1,6-bisphosphate. ATP + D-Fructose 6-phosphate <=> ADP + D-Fructose 1,6-bisphosphate (R00756, EC 2.7.1.11). Catalysed by 6-phosphofructokinase 1: LA20533_07815.
4) D-Fructose 1,6-bisphosphate <=> D-Glyceraldehyde 3-phosphate. D-Fructose 1,6-bisphosphate <=> Glycerone phosphate + D-Glyceraldehyde 3-phosphate (R01068, EC 4.1.2.13). Catalysed by fructose-bisphosphate aldolase, class II: LA20533_07070.

[Further reactions]
  D-Ribose 5-phosphate <=> 5-Phospho-alpha-D-ribose 1-diphosphate. ATP + D-Ribose 5-phosphate <=> AMP + 5-Phospho-alpha-D-ribose 1-diphosphate (R01049, EC 2.7.6.1). Catalysed by ribose-phosphate pyrophosphokinase: LA20533_03500, LA20533_02700.
  D-Xylulose 5-phosphate => D-Glyceraldehyde 3-phosphate. D-Xylulose 5-phosphate + Orthophosphate <=> Acetyl phosphate + D-Glyceraldehyde 3-phosphate + H2O (R01621, EC 4.1.2.9). Catalysed by xylulose-5-phosphate/fructose-6-phosphate phosphoketolase: LA20533_04760.
  alpha-D-Glucose 6-phosphate <=> beta-D-Fructose 6-phosphate (R02740, EC 5.3.1.9). Catalysed by glucose-6-phosphate isomerase: pgi.
  D-Gluconic acid => 6-Phospho-D-gluconate. ATP + D-Gluconic acid <=> ADP + 6-Phospho-D-gluconate (R01737, EC 2.7.1.12). Catalysed by gluconokinase: LA20533_05795.
  D-Ribose <=> D-Ribose 5-phosphate. ATP + D-Ribose <=> ADP + D-Ribose 5-phosphate (R01051, EC 2.7.1.15). Catalysed by ribokinase: LA20533_04675.
  alpha-D-Ribose 1-phosphate <=> D-Ribose 5-phosphate (R01057, EC 5.4.2.2, 5.4.2.7). Catalysed by phosphoglucomutase: LA20533_06710; phosphopentomutase: LA20533_05140.
  2-Deoxy-D-ribose 1-phosphate <=> 2-Deoxy-D-ribose 5-phosphate (R02749, EC 5.4.2.7). Catalysed by phosphopentomutase: LA20533_05140.
  2-Deoxy-D-ribose 5-phosphate <=> D-Glyceraldehyde 3-phosphate. 2-Deoxy-D-ribose 5-phosphate <=> D-Glyceraldehyde 3-phosphate + Acetaldehyde (R01066, EC 4.1.2.4). Catalysed by deoxyribose-phosphate aldolase: LA20533_05135.
  Deoxyribose <=> 2-Deoxy-D-ribose 5-phosphate. 2-Deoxy-D-ribose 5-phosphate + ADP <=> Deoxyribose + ATP (R02750, EC 2.7.1.15). Catalysed by ribokinase: LA20533_04675.

Name of this pathway: Pentose phosphate pathway - Amylolactobacillus amylophilus
KEGG pathway lah00030
Class: Metabolism > Carbohydrate metabolism

[Modules complete in this genome]
  PRPP biosynthesis, ribose-5P => PRPP (M00005)
  Pentose phosphate pathway, oxidative phase, glucose-6P => ribulose-5P (M00006)
